Organism: Mus musculus
EC: 3.1.4.35
Copies in the complex: 2

Function
This protein participates in processes of transmission and amplification of the visual signal.

Reactions catalysed
Guanosine 2',3'-cyclic phosphate  + Water => Guanosine monophosphate

Enzyme or complex: cAMP and cAMP-inhibited cGMP 3',5'-cyclic phosphodiesterase 10A (Rod cGMP-specific 3',5'-cyclic phosphodiesterase subunit alpha, Pde6a, UniProt P27664)